# Bifidobacterium sp. WK013_4_14

Carbohydrate-active enzymes of this genome, by CAZy family (locus or protein name [GenBank protein]).
Taxonomy ID: 3059036
Lineage: cellular organisms; Bacteria; Bacillati; Actinomycetota; Actinomycetes; Bifidobacteriales; Bifidobacteriaceae; Bifidobacterium; unclassified Bifidobacterium
Glycoside Hydrolases (GH) in 57 proteins; GlycosylTransferases (GT) in 29 proteins; Polysaccharide Lyases (PL) in 3 proteins; Carbohydrate Esterases (CE) in 2 proteins; Carbohydrate-Binding Modules (CBM) in 10 proteins

GH1 (3): QN216_00485 [XDS48791.1]; QN216_04710 [XDS49554.1]; QN216_03020 [XDS49249.1]
GH2 (2): QN216_10225 [XDS48667.1]; QN216_09850 [XDS48607.1]
GH3 (5): QN216_00490 [XDS48792.1]; QN216_05395 [XDS47809.1]; QN216_02740 [XDS49198.1]; QN216_07520 (BglX) [XDS48183.1]; QN216_02945 [XDS49234.1]
GH4 (1): QN216_02075 [XDS49080.1]
GH8 (1): QN216_02915 [XDS49228.1]
GH13 (10): QN216_10370 [XDS48693.1]; QN216_10380 (fragment) [XDS48695.1]; QN216_00090 [XDS48718.1]; QN216_08630 [XDS48382.1]; QN216_01275 (GtfA) [XDS48933.1]; QN216_05955 [XDS47905.1]; QN216_00055 [XDS48711.1]; QN216_00965 [XDS49647.1]; QN216_08810 [XDS48416.1]; QN216_03375 [XDS49319.1]
GH20 (2): QN216_00500 [XDS48794.1]; QN216_03705 [XDS49377.1]
GH23 (1): QN216_09605 [XDS48564.1]
GH25 (1): QN216_07970 [XDS48263.1]
GH30 (1): QN216_02760 [XDS49202.1]
GH31 (3): QN216_03085 (YicI) [XDS49262.1]; QN216_08615 [XDS48381.1]; QN216_00460 [XDS48786.1]
GH32 (3): QN216_03495 [XDS49339.1]; QN216_10280 [XDS48678.1]; QN216_07240 [XDS48133.1]
GH33 (1): QN216_06835 [XDS48056.1]
GH36 (3): QN216_10215 [XDS48665.1]; QN216_06085 [XDS47928.1]; QN216_00115 [XDS48721.1]
GH38 (1): QN216_10270 [XDS48676.1]
GH42 (1): QN216_03775 [XDS49388.1]
GH49 (1): QN216_08600 [XDS48378.1]
GH65 (1): QN216_03025 [XDS49250.1]
GH76 (1): QN216_10205 [XDS48663.1]
GH77 (1): QN216_07715 (MalQ) [XDS48218.1]
GH78 (1): QN216_09360 [XDS48517.1]
GH92 (1): QN216_10230 [XDS48668.1]
GH94 (1): QN216_07525 [XDS48184.1]
GH125 (1): QN216_10185 [XDS48659.1]
GH130 (1): QN216_01465 [XDS48967.1]
GH170 (1): QN216_07505 [XDS48181.1]
GH172 (1): QN216_09865 [XDS49765.1]
GH176 (2): QN216_08480 [XDS48355.1]; QN216_00065 [XDS48713.1]
GT2 (10): QN216_06210 [XDS47948.1]; QN216_09305 [XDS48506.1]; QN216_07420 [XDS48164.1]; QN216_06880 [XDS48065.1]; QN216_00680 [XDS48824.1]; QN216_09340 [XDS48513.1]; QN216_03415 [XDS49326.1]; QN216_07430 [XDS48166.1]; QN216_07670 [XDS49742.1]; QN216_02910 [XDS49227.1]
GT2+GT2+GT2 (1): QN216_09280 [XDS48502.1]
GT4 (4): QN216_06600 [XDS48015.1]; QN216_05390 [XDS47808.1]; QN216_07440 (fragment) [XDS48168.1]; QN216_04365 (GlgA) [XDS49491.1]
GT20 (1): QN216_00060 (OtsB) [XDS48712.1]
GT28 (1): QN216_04315 (MurG) [XDS49482.1]
GT35 (1): QN216_00845 [XDS48852.1]
GT39 (1): QN216_09540 [XDS48552.1]
GT51 (2): QN216_07685 [XDS48213.1]; QN216_01905 [XDS49049.1]
GT111 (2): QN216_07435 [XDS48167.1]; QN216_07425 [XDS48165.1]
GT119 (2): QN216_04310 [XDS49481.1]; QN216_00880 [XDS48859.1]
GT127 (1): QN216_07415 [XDS48163.1]
GTnc (3): QN216_09310 [XDS48507.1]; QN216_05490 [XDS47825.1]; QN216_07445 [XDS48169.1]
PL27 (1): QN216_03365 [XDS49317.1]
PL42 (2): QN216_07190 (fragment) [XDS48123.1]; QN216_07195 (fragment) [XDS48124.1]
CE4 (1): QN216_08790 [XDS48412.1]
CE9 (1): QN216_03720 (NagA) [XDS49380.1]
CBM32+CBM32 (1): QN216_02890 [XDS49224.1]
CBM32+CBM67+CBM6+CBM6 (1): QN216_10305 [XDS48683.1]
CBM35+GH65 (2): QN216_08580 [XDS48375.1]; QN216_02850 [XDS49216.1]
CBM48+GH13 (2): QN216_05535 (GlgB) [XDS47833.1]; QN216_05610 (GlgX) [XDS47847.1]
CBM50 (1): QN216_04250 [XDS49471.1]
CBM66+CBM66+GH32 (1): QN216_02845 [XDS49215.1]